Nitrogen metabolism in Thermocrispum municipale DSM 44069
Subsystem of EMBL GEMs Thermocrispum municipale DSM 44069, a genome-scale metabolic model of Thermocrispum municipale DSM 44069. It holds 5 reactions and 6 genes.
The model file names no subsystems; reactions are grouped by the subsystem or pathway that their identifiers have in BiGG, VMH, KEGG or MetaCyc, so a group may be only a fragment of its pathway.

reaction | equation | compartment | EC | gene rule | PMID
Allantoinase | Allantoin + H2O => Allantoate + H+ | cytosol | 3.5.2.5 | WP_028850775.1 or WP_052344951.1 | -
GLYCL 2 | CO2 + 5,10-Methylenetetrahydrofolate + NADH + Ammonium => Glycine + NAD+ + 5,6,7,8-Tetrahydrofolate | cytosol | 2.1.2.10 | WP_028849815.1 or WP_043660488.1 | -
Carboxylic acid dissociation | CO2 + H2O <=> Carbonic acid | cytosol | - | WP_084612320.1 | -
Ferredoxin-nitrate reductase | 2 H+ + Nitrate + 2 Reduced ferredoxin => H2O + Nitrite + 2 Oxidized ferredoxin | cytosol | 1.7.7.2 | WP_043660987.1 | -
Ureidoglycolate hydrolase | 2 H+ + H2O + (-)-Ureidoglycolate => CO2 + Glyoxylate + 2 Ammonium | cytosol | 3.5.3.19 | - | -